A KEGG organism pathway
Organism: Moraxella canis (Prokaryotes > Bacteria > other Gammaproteobacteria > Moraxella)
The steps and any description are KEGG's general ones. This genome's genes are matched to them by orthology.
Only part of this genome's gene assignments is listed here.

Reaction sequence 1 (genes listed for only part of it):
Step 1: Acetyl-[acyl-carrier protein] + Malonyl-[acyl-carrier protein] => Acetoacetyl-[acp]. Acetyl-[acyl-carrier protein] + Malonyl-[acyl-carrier protein] <=> Acetoacetyl-[acp] + CO2 + Acyl-carrier protein (R04355, EC 2.3.1.179). Catalysed by 3-oxoacyl-[acyl-carrier-protein] synthase II: fabF (U0021_04575).
Step 2: Acetoacetyl-[acp] <=> (3R)-3-Hydroxybutanoyl-[acyl-carrier protein]. (3R)-3-Hydroxybutanoyl-[acyl-carrier protein] + NADP+ <=> Acetoacetyl-[acp] + NADPH + H+ (R04533, EC 1.1.1.100). Catalysed by 3-oxoacyl-[acyl-carrier protein] reductase: U0021_07385.
Step 3: (3R)-3-Hydroxybutanoyl-[acyl-carrier protein] <=> But-2-enoyl-[acyl-carrier protein]. (3R)-3-Hydroxybutanoyl-[acyl-carrier protein] <=> But-2-enoyl-[acyl-carrier protein] + H2O (R04428, EC 4.2.1.59). Catalysed by 3-hydroxyacyl-[acyl-carrier-protein] dehydratase: fabZ (U0021_07850).
Step 4: But-2-enoyl-[acyl-carrier protein] <=> Butyryl-[acp]. Reaction R04429 or R04430.
Step 5: Butyryl-[acp] + Malonyl-[acyl-carrier protein] => 3-Oxohexanoyl-[acp]. Butyryl-[acp] + Malonyl-[acyl-carrier protein] <=> 3-Oxohexanoyl-[acp] + CO2 + Acyl-carrier protein (R04952, EC 2.3.1.179). Catalysed by 3-oxoacyl-[acyl-carrier-protein] synthase II: fabF.
Step 6: 3-Oxohexanoyl-[acp] <=> (3R)-3-Hydroxyhexanoyl-[acyl-carrier protein]. (3R)-3-Hydroxyhexanoyl-[acyl-carrier protein] + NADP+ <=> 3-Oxohexanoyl-[acp] + NADPH + H+ (R04953, EC 1.1.1.100). Catalysed by 3-oxoacyl-[acyl-carrier protein] reductase: U0021_07385.
Step 7: (3R)-3-Hydroxyhexanoyl-[acyl-carrier protein] <=> trans-Hex-2-enoyl-[acp]. (3R)-3-Hydroxyhexanoyl-[acyl-carrier protein] <=> trans-Hex-2-enoyl-[acp] + H2O (R04954, EC 4.2.1.59). Catalysed by 3-hydroxyacyl-[acyl-carrier-protein] dehydratase: fabZ.
Step 8: trans-Hex-2-enoyl-[acp] <=> Hexanoyl-[acp]. Reaction R04955 or R04956.
Step 9: Hexanoyl-[acp] + Malonyl-[acyl-carrier protein] => 3-Oxooctanoyl-[acp]. Hexanoyl-[acp] + Malonyl-[acyl-carrier protein] <=> 3-Oxooctanoyl-[acp] + CO2 + Acyl-carrier protein (R04957, EC 2.3.1.179). Catalysed by 3-oxoacyl-[acyl-carrier-protein] synthase II: fabF.
Step 10: 3-Oxooctanoyl-[acp] <=> (3R)-3-Hydroxyoctanoyl-[acyl-carrier protein]. (3R)-3-Hydroxyoctanoyl-[acyl-carrier protein] + NADP+ <=> 3-Oxooctanoyl-[acp] + NADPH + H+ (R04536, EC 1.1.1.100). Catalysed by 3-oxoacyl-[acyl-carrier protein] reductase: U0021_07385.
Step 11: (3R)-3-Hydroxyoctanoyl-[acyl-carrier protein] <=> trans-Oct-2-enoyl-[acp]. (3R)-3-Hydroxyoctanoyl-[acyl-carrier protein] <=> trans-Oct-2-enoyl-[acp] + H2O (R04537, EC 4.2.1.59). Catalysed by 3-hydroxyacyl-[acyl-carrier-protein] dehydratase: fabZ.
Step 12: trans-Oct-2-enoyl-[acp] <=> Octanoyl-[acp]. Reaction R04958 or R04959.
Step 13: Octanoyl-[acp] + Malonyl-[acyl-carrier protein] => 3-Oxodecanoyl-[acp]. Octanoyl-[acp] + Malonyl-[acyl-carrier protein] <=> 3-Oxodecanoyl-[acp] + CO2 + Acyl-carrier protein (R04960, EC 2.3.1.179). Catalysed by 3-oxoacyl-[acyl-carrier-protein] synthase II: fabF.
Step 14: 3-Oxodecanoyl-[acp] <=> (3R)-3-Hydroxydecanoyl-[acyl-carrier protein]. (3R)-3-Hydroxydecanoyl-[acyl-carrier protein] + NADP+ <=> 3-Oxodecanoyl-[acp] + NADPH (R04534, EC 1.1.1.100). Catalysed by 3-oxoacyl-[acyl-carrier protein] reductase: U0021_07385.
Step 15: (3R)-3-Hydroxydecanoyl-[acyl-carrier protein] <=> trans-Dec-2-enoyl-[acp]. (3R)-3-Hydroxydecanoyl-[acyl-carrier protein] <=> trans-Dec-2-enoyl-[acp] + H2O (R04535, EC 4.2.1.59). Catalysed by 3-hydroxyacyl-[acyl-carrier-protein] dehydratase: fabZ.
Step 16: trans-Dec-2-enoyl-[acp] <=> Decanoyl-[acp]. Reaction R04961 or R04962.
Step 17: Decanoyl-[acp] + Malonyl-[acyl-carrier protein] => 3-Oxododecanoyl-[acp]. Decanoyl-[acp] + Malonyl-[acyl-carrier protein] <=> 3-Oxododecanoyl-[acp] + CO2 + Acyl-carrier protein (R04963, EC 2.3.1.179). Catalysed by 3-oxoacyl-[acyl-carrier-protein] synthase II: fabF.
Step 18: 3-Oxododecanoyl-[acp] <=> (3R)-3-Hydroxydodecanoyl-[acyl-carrier protein]. (3R)-3-Hydroxydodecanoyl-[acyl-carrier protein] + NADP+ <=> 3-Oxododecanoyl-[acp] + NADPH + H+ (R04964, EC 1.1.1.100). Catalysed by 3-oxoacyl-[acyl-carrier protein] reductase: U0021_07385.
Step 19: (3R)-3-Hydroxydodecanoyl-[acyl-carrier protein] <=> trans-Dodec-2-enoyl-[acp]. (3R)-3-Hydroxydodecanoyl-[acyl-carrier protein] <=> trans-Dodec-2-enoyl-[acp] + H2O (R04965, EC 4.2.1.59). Catalysed by 3-hydroxyacyl-[acyl-carrier-protein] dehydratase: fabZ.
Step 20: trans-Dodec-2-enoyl-[acp] <=> Dodecanoyl-[acyl-carrier protein]. Reaction R04724 or R04725.
Step 21: Dodecanoyl-[acyl-carrier protein] + Malonyl-[acyl-carrier protein] => 3-Oxotetradecanoyl-[acp]. Dodecanoyl-[acyl-carrier protein] + Malonyl-[acyl-carrier protein] <=> 3-Oxotetradecanoyl-[acp] + CO2 + Acyl-carrier protein (R04726, EC 2.3.1.179). Catalysed by 3-oxoacyl-[acyl-carrier-protein] synthase II: fabF.
Step 22: 3-Oxotetradecanoyl-[acp] <=> (3R)-3-Hydroxytetradecanoyl-[acyl-carrier protein]. (3R)-3-Hydroxytetradecanoyl-[acyl-carrier protein] + NADP+ <=> 3-Oxotetradecanoyl-[acp] + NADPH + H+ (R04566, EC 1.1.1.100). Catalysed by 3-oxoacyl-[acyl-carrier protein] reductase: U0021_07385.
Step 23: (3R)-3-Hydroxytetradecanoyl-[acyl-carrier protein] <=> trans-Tetradec-2-enoyl-[acp]. (3R)-3-Hydroxytetradecanoyl-[acyl-carrier protein] <=> trans-Tetradec-2-enoyl-[acp] + H2O (R04568, EC 4.2.1.59). Catalysed by 3-hydroxyacyl-[acyl-carrier-protein] dehydratase: fabZ.
Step 24: trans-Tetradec-2-enoyl-[acp] <=> Tetradecanoyl-[acp]. Reaction R04966 or R04967.
Step 25: Tetradecanoyl-[acp] + Malonyl-[acyl-carrier protein] => 3-Oxohexadecanoyl-[acp]. Tetradecanoyl-[acp] + Malonyl-[acyl-carrier protein] <=> 3-Oxohexadecanoyl-[acp] + CO2 + Acyl-carrier protein (R04968, EC 2.3.1.179). Catalysed by 3-oxoacyl-[acyl-carrier-protein] synthase II: fabF.
Step 26: 3-Oxohexadecanoyl-[acp] <=> (3R)-3-Hydroxypalmitoyl-[acyl-carrier protein]. (3R)-3-Hydroxypalmitoyl-[acyl-carrier protein] + NADP+ <=> 3-Oxohexadecanoyl-[acp] + NADPH + H+ (R04543, EC 1.1.1.100). Catalysed by 3-oxoacyl-[acyl-carrier protein] reductase: U0021_07385.
Step 27: (3R)-3-Hydroxypalmitoyl-[acyl-carrier protein] <=> trans-Hexadec-2-enoyl-[acp]. (3R)-3-Hydroxypalmitoyl-[acyl-carrier protein] <=> trans-Hexadec-2-enoyl-[acp] + H2O (R04544, EC 4.2.1.59). Catalysed by 3-hydroxyacyl-[acyl-carrier-protein] dehydratase: fabZ.
Step 28: trans-Hexadec-2-enoyl-[acp] <=> Hexadecanoyl-[acp]. Reaction R04969 or R04970.

Further reactions:
- Acetyl-CoA <=> Malonyl-CoA. ATP + Acetyl-CoA + HCO3- <=> ADP + Orthophosphate + Malonyl-CoA (R00742, EC 6.4.1.2). Catalysed by acetyl-CoA carboxylase, biotin carboxylase subunit: accC (U0021_00170), accC (U0021_09615); acetyl-CoA carboxylase carboxyl transferase subunit beta: accD (U0021_02580).
- Malonyl-CoA => Malonyl-[acyl-carrier protein]. Malonyl-CoA + Acyl-carrier protein <=> CoA + Malonyl-[acyl-carrier protein] (R01626, EC 2.3.1.39). Catalysed by [acyl-carrier-protein] S-malonyltransferase: fabD (U0021_03180).
- Hexadecanoic acid => Palmitoyl-CoA. ATP + Hexadecanoic acid + CoA <=> AMP + Palmitoyl-CoA + Diphosphate (R01280, EC 6.2.1.3). Catalysed by long-chain-fatty-acid---CoA ligase: U0021_02425.
- Acyl-[acyl-carrier protein] + Malonyl-[acyl-carrier protein] => 3-Oxoacyl-[acyl-carrier protein]. Acyl-[acyl-carrier protein] + Malonyl-[acyl-carrier protein] <=> 3-Oxoacyl-[acyl-carrier protein] + CO2 + Acyl-carrier protein (R02768, EC 2.3.1.179). Catalysed by 3-oxoacyl-[acyl-carrier-protein] synthase II: fabF.
- 3-Oxoacyl-[acyl-carrier protein] <=> (3R)-3-Hydroxyacyl-[acyl-carrier protein]. (3R)-3-Hydroxyacyl-[acyl-carrier protein] + NADP+ <=> 3-Oxoacyl-[acyl-carrier protein] + NADPH + H+ (R02767, EC 1.1.1.100). Catalysed by 3-oxoacyl-[acyl-carrier protein] reductase: U0021_07385.
- (3R)-3-Hydroxyacyl-[acyl-carrier protein] <=> trans-2,3-Dehydroacyl-[acyl-carrier protein]. (3R)-3-Hydroxyacyl-[acyl-carrier protein] <=> trans-2,3-Dehydroacyl-[acyl-carrier protein] + H2O (R10208, EC 4.2.1.59). Catalysed by 3-hydroxyacyl-[acyl-carrier-protein] dehydratase: fabZ.
- Hexadecanoyl-[acp] + Malonyl-[acyl-carrier protein] => 3-Oxostearoyl-[acp]. Hexadecanoyl-[acp] + Malonyl-[acyl-carrier protein] <=> 3-Oxostearoyl-[acp] + Acyl-carrier protein + CO2 (R07762, EC 2.3.1.179). Catalysed by 3-oxoacyl-[acyl-carrier-protein] synthase II: fabF.
- 3-Oxostearoyl-[acp] <=> (3R)-3-Hydroxyoctadecanoyl-[acyl-carrier protein]. 3-Oxostearoyl-[acp] + NADPH + H+ <=> (3R)-3-Hydroxyoctadecanoyl-[acyl-carrier protein] + NADP+ (R07763, EC 1.1.1.100). Catalysed by 3-oxoacyl-[acyl-carrier protein] reductase: U0021_07385.
- (3R)-3-Hydroxyoctadecanoyl-[acyl-carrier protein] <=> (2E)-Octadecenoyl-[acp]. (3R)-3-Hydroxyoctadecanoyl-[acyl-carrier protein] <=> (2E)-Octadecenoyl-[acp] + H2O (R07764, EC 2.3.1.-, 4.2.1.-). Catalysed by 3-hydroxyacyl-[acyl-carrier-protein] dehydratase: fabZ.
- Long-chain fatty acid => Long-chain acyl-CoA. ATP + Long-chain fatty acid + CoA <=> AMP + Diphosphate + Long-chain acyl-CoA (R00390, EC 6.2.1.3). Catalysed by long-chain-fatty-acid---CoA ligase: U0021_02425.

This pathway is Fatty acid biosynthesis - Moraxella canis.
KEGG pathway mcah00061
Class: Metabolism > Lipid metabolism

Modules complete in this genome:
- beta-Oxidation, acyl-CoA synthesis (M00086)
- Fatty acid biosynthesis, elongation (M00083)
